DTDP-L-rhamnose biosynthesis in Megasphaera paucivorans

Class: Carbohydrate biosynthesis. Proteins placed by automatic annotation (unreviewed entries).

Member: dTDP-4-dehydrorhamnose 3,5-epimerase (EC 5.1.3.13). Genes: SAMN05660299_00003 (A0A1G9PUF2)
  dTDP-4-dehydro-6-deoxy-alpha-D-glucose = dTDP-4-dehydro-beta-L-rhamnose [RHEA:16969]
Other members. Genes: SAMN05660299_00004 (A0A1G9PUJ1)
